# Sulfur metabolism - Paraburkholderia aromaticivorans
KEGG pathway parb00920
Organism: Paraburkholderia aromaticivorans (Prokaryotes > Bacteria > Betaproteobacteria > Paraburkholderia)
Projected from a reference pathway through KEGG orthologs, so not all of it need apply to this organism.
Class: Metabolism > Energy metabolism

Sulfur is an essential element for life and the metabolism of organic sulfur compounds plays an important role in the global sulfur cycle. Sulfur occurs in various oxidation states ranging from +6 in sulfate to -2 in sulfide (H2S). Sulfate reduction can occur in both an energy consuming assimilatory pathway and an energy producing dissimilatory pathway. The assimilatory pathway, which is found in a wide range of organisms, produces reduced sulfur compounds for the biosynthesis of S-containing amino acids and does not lead to direct excretion of sulfide. In the dissimilatory pathway, which is restricted to obligatory anaerobic bacterial and archaeal lineages, sulfate (or sulfur) is the terminal electron acceptor of the respiratory chain producing large quantities of inorganic sulfide. Both pathways start from the activation of sulfate by reaction with ATP to form adenylyl sulfate (APS). In the assimilatory pathway APS is converted to 3'-phosphoadenylyl sulfate (PAPS) and then reduced to sulfite, and sulfite is further reduced to sulfide by the assimilatory sulfite reductase. In the dissimilatory pathway APS is directly reduced to sulfite, and sulfite is further reduced to sulfide by the dissimilatory sulfite reductase. The capacity for oxidation of sulfur is quite widespread among bacteria and archaea, comprising phototrophs and chemolithoautotrophs. The SOX (sulfur-oxidation) system is a well-known sulfur oxidation pathway and is found in both photosynthetic and non-photosynthetic sulfur-oxidizing bacteria. Green sulfur bacteria and purple sulfur bacteria carry out anoxygenic photosynthesis with reduced sulfur compounds such as sulfide and elemental sulfur, as well as thiosulfate (in some species with the SOX system), as the electron donor for photoautotrophic growth. In some chemolithoautotrophic sulfur oxidizers (such as Thiobacillus denitrificans), it has been suggested that dissimilatory sulfur reduction enzymes operate in the reverse direction, forming a sulfur oxidation pathway from sulfite to APS and then to sulfate.

Assimilatory sulfate reduction, sulfate => H2S (module M00176, complete in this genome):
Step 1: Sulfate <=> Adenylyl sulfate. ATP + Sulfate <=> Diphosphate + Adenylyl sulfate (R00529, EC 2.7.7.4). Catalysed by sulfate adenylyltransferase subunit 1: CJU94_01395; sulfate adenylyltransferase subunit 2: CJU94_01400.
Step 2: Adenylyl sulfate => 3'-Phosphoadenylyl sulfate. ATP + Adenylyl sulfate <=> ADP + 3'-Phosphoadenylyl sulfate (R00509, EC 2.7.1.25). Catalysed by adenylylsulfate kinase: cysC (CJU94_16380), cysC (CJU94_01925).
Step 3: 3'-Phosphoadenylyl sulfate => Sulfite. Thioredoxin + 3'-Phosphoadenylyl sulfate <=> Thioredoxin disulfide + Sulfite + Adenosine 3',5'-bisphosphate (R02021, EC 1.8.4.8). Catalysed by phosphoadenosine phosphosulfate reductase: CJU94_01405.
Step 4: Sulfite <=> Hydrogen sulfide. Hydrogen sulfide + 3 NADP+ + 3 H2O <=> Sulfite + 3 NADPH + 3 H+ (R00858, EC 1.8.1.2). Catalysed by sulfite reductase (NADPH) flavoprotein alpha-component: CJU94_15065, CJU94_33335; sulfite reductase (NADPH) hemoprotein beta-component: CJU94_01415, CJU94_35200.

Cysteine biosynthesis, serine => cysteine (module M00021, complete in this genome):
Step 1: L-Serine => O-Acetyl-L-serine. L-Serine + Acetyl-CoA <=> O-Acetyl-L-serine + CoA (R00586, EC 2.3.1.30). Catalysed by serine O-acetyltransferase: cysE (CJU94_12555), CJU94_32365, CJU94_21830, CJU94_26345, CJU94_17190.
Step 2: O-Acetyl-L-serine + Hydrogen sulfide => L-Cysteine. O-Acetyl-L-serine + Hydrogen sulfide <=> L-Cysteine + Acetate (R00897, EC 2.5.1.47). Catalysed by cysteine synthase: CJU94_17180.

Dimethylsulfoniopropionate (DMSP) degradation, demethylation pathway, DMSP => methanethiol (module M00990, partly present):
Step 1: S,S-Dimethyl-beta-propiothetin => 3-(Methylthio)propanoate. Reaction R10333. No gene is listed for this step.
Step 2: 3-(Methylthio)propanoate => 3-(Methylthio)propanoyl-CoA. ATP + 3-(Methylthio)propanoate + CoA <=> AMP + Diphosphate + 3-(Methylthio)propanoyl-CoA (R10820, EC 6.2.1.44). Catalysed by 3-(methylthio)propionyl---CoA ligase: CJU94_27545, CJU94_03565, CJU94_15365, CJU94_29610.
Step 3: 3-(Methylthio)propanoyl-CoA => 3-(Methylthio)acryloyl-CoA. 3-(Methylthio)propanoyl-CoA + Acceptor <=> 3-(Methylthio)acryloyl-CoA + Reduced acceptor (R11130, EC 1.3.99.41). Catalysed by 3-(methylsulfanyl)propanoyl-CoA dehydrogenase: CJU94_27550, CJU94_10020, CJU94_02955.
Step 4: 3-(Methylthio)acryloyl-CoA => Methanethiol + Acetaldehyde. Reaction R10936. No gene is listed for this step.

Further reactions:
- Thiosulfate => Sulfate. Thiosulfate + 5 H2O + 8 Ferricytochrome c <=> 2 Sulfate + 8 Ferrocytochrome c + 10 H+ (R10151). Catalysed by sulfane dehydrogenase subunit SoxC: soxC (CJU94_14805); S-disulfanyl-L-cysteine oxidoreductase SoxD: CJU94_14810.
- Sulfate <=> Adenylyl sulfate. ADP + Sulfate <=> Orthophosphate + Adenylyl sulfate (R00530, EC 2.7.7.5). Catalysed by sulfate adenylyltransferase (ADP) / ATP adenylyltransferase: CJU94_11900.
- O-Succinyl-L-homoserine + Hydrogen sulfide => Succinate + L-Homocysteine. O-Succinyl-L-homoserine + Hydrogen sulfide <=> L-Homocysteine + Succinate (R01288, EC 2.5.1.-). Catalysed by O-succinylhomoserine sulfhydrylase: CJU94_29290.
- Hydrogen sulfide => Polysulfide. n Hydrogen sulfide + n Quinone <=> Polysulfide + n Hydroquinone (R10152, EC 1.8.5.4). Catalysed by sulfide:quinone oxidoreductase: CJU94_38400, CJU94_25975.
- S-Sulfanylglutathione => Sulfite. S-Sulfanylglutathione + Oxygen + H2O <=> Glutathione + Sulfite (R08678, EC 1.13.11.18). Catalysed by sulfur dioxygenase: CJU94_38395.
- Sulfite => Sulfate. Sulfite + Quinone + H2O <=> Sulfate + Hydroquinone (R11487, EC 1.8.5.6). Catalysed by sulfite dehydrogenase (quinone) subunit SoeA: CJU94_21010; sulfite dehydrogenase (quinone) subunit SoeB: CJU94_21015; sulfite dehydrogenase (quinone) subunit SoeC: CJU94_21020.
- Methanethiol => Hydrogen sulfide. Methanethiol + Oxygen + H2O <=> Hydrogen sulfide + Formaldehyde + Hydrogen peroxide (R01851, EC 1.8.3.4). Catalysed by methanethiol oxidase: CJU94_14840.
- Thiosulfate => Sulfite. Thiosulfate + Cyanide ion <=> Sulfite + Thiocyanate (R01931, EC 2.8.1.1). Catalysed by thiosulfate/3-mercaptopyruvate sulfurtransferase: CJU94_29515.
- L-Homoserine => O-Succinyl-L-homoserine. Succinyl-CoA + L-Homoserine <=> CoA + O-Succinyl-L-homoserine (R01777, EC 2.3.1.46). Catalysed by homoserine O-acetyltransferase/O-succinyltransferase: CJU94_04840, CJU94_39805, CJU94_34030.
- Alkanesulfonate => Sulfite. Alkanesulfonate + Reduced FMN + Oxygen <=> Aldehyde + FMN + Sulfite + H2O (R07210, EC 1.14.14.5). Catalysed by FMN reductase: CJU94_23950; alkanesulfonate monooxygenase: CJU94_11815, ssuD (CJU94_16460), ssuD (CJU94_21890), CJU94_17325.
- Methanesulfonic acid => Sulfite. Methanesulfonic acid + NADH + H+ + Oxygen <=> Formaldehyde + NAD+ + Sulfite + H2O (R09513, EC 1.14.13.111). Catalysed by toluene monooxygenase system ferredoxin subunit: CJU94_38150; toluene monooxygenase electron transfer component: CJU94_38165.
- Methanesulfonic acid => Sulfite. Methanesulfonic acid + Reduced FMN + Oxygen <=> FMN + Sulfite + H2O + Formaldehyde (R10206, EC 1.14.14.34, 1.14.14.5). Catalysed by FMN reductase: CJU94_23950; alkanesulfonate monooxygenase: CJU94_11815, ssuD, CJU94_17325.

Other genes on the map:
- CJU94_04300: thiosulfate transporter subunit [K02048]
- CJU94_16310: sulfate transporter subunit [K23163]
- cysT (CJU94_16305): sulfate ABC transporter permease subunit CysT [K02046]
- cysW (CJU94_16300): sulfate ABC transporter permease subunit CysW [K02047]
- CJU94_16295: sulfate ABC transporter ATP-binding protein [K02045; EC 7.3.2.3]
- tauA (CJU94_04030): taurine ABC transporter substrate-binding protein [K15551]
- tauA (CJU94_25830): taurine ABC transporter substrate-binding protein [K15551]
- CJU94_04020: taurine ABC transporter permease [K15552]
- CJU94_25840: taurine ABC transporter permease [K15552]
- CJU94_04025: nitrate ABC transporter ATP-binding protein [K10831; EC 7.6.2.7]
- CJU94_25835: nitrate ABC transporter ATP-binding protein [K10831; EC 7.6.2.7]
- CJU94_31750: aliphatic sulfonate ABC transporter substrate-binding protein [K15553]
- CJU94_11825: sulfonate ABC transporter substrate-binding protein [K15553]
- CJU94_20810: aliphatic sulfonate ABC transporter substrate-binding protein [K15553]
- CJU94_17725: ABC transporter substrate-binding protein [K15553]
- CJU94_14775: nitrate ABC transporter substrate-binding protein [K15553]
- CJU94_28605: aliphatic sulfonate ABC transporter substrate-binding protein [K15553]
- CJU94_17295: sulfonate ABC transporter substrate-binding protein [K15553]
- CJU94_31755: nitrate ABC transporter substrate-binding protein [K15553]
- CJU94_35375: myristoyl transferase [K15553]
- CJU94_27060: nitrate ABC transporter substrate-binding protein [K15553]
- CJU94_16010: ABC transporter substrate-binding protein [K15553]
- CJU94_35350: myristoyl transferase [K15553]
- CJU94_14800: ABC transporter substrate-binding protein [K15553]
- CJU94_18265: ABC transporter substrate-binding protein [K15553]
- CJU94_14825: nitrate ABC transporter substrate-binding protein [K15553]
- CJU94_11835: ABC transporter permease [K15554]
- CJU94_16455: ABC transporter permease [K15554]
- CJU94_17730: ABC transporter permease [K15554]
- CJU94_14765: taurine ABC transporter permease [K15554]
- CJU94_14770: sulfonate ABC transporter [K15554]
- CJU94_14835: ABC transporter permease [K15554]
- CJU94_35360: ABC transporter permease [K15554]
- CJU94_14790: ABC transporter permease [K15554]
- CJU94_16000: ABC transporter permease [K15554]
- CJU94_27070: ABC transporter permease [K15554]
- CJU94_11830: sulfonate ABC transporter ATP-binding protein [K15555; EC 7.6.2.14]
- CJU94_16450: aliphatic sulfonate ABC transporter ATP-binding protein [K15555; EC 7.6.2.14]
- CJU94_17735: sulfonate ABC transporter ATP-binding protein [K15555; EC 7.6.2.14]
- CJU94_14760: sulfonate ABC transporter ATP-binding protein [K15555; EC 7.6.2.14]
- CJU94_14830: sulfonate ABC transporter ATP-binding protein [K15555; EC 7.6.2.14]
- CJU94_14795: ABC transporter [K15555; EC 7.6.2.14]
- CJU94_35355: mannosyltransferase [K15555; EC 7.6.2.14]
- CJU94_16005: mannosyltransferase [K15555; EC 7.6.2.14]
- CJU94_27065: mannosyltransferase [K15555; EC 7.6.2.14]

Compounds on the reference map, across all species:
Acetate; Succinate; 3'-Phosphoadenylyl sulfate; Adenosine 3',5'-bisphosphate; Sulfate; L-Serine; Acetaldehyde; Sulfur; Sulfite; L-Cysteine; L-Homocysteine; Adenylyl sulfate; Taurine; L-Homoserine; Hydrogen sulfide; Thiosulfate; Methanethiol; Dimethyl sulfide; O-Acetyl-L-serine; O-Succinyl-L-homoserine; Trithionate; Tetrathionate; 2-(Methylthio)ethanesulfonate; S,S-Dimethyl-beta-propiothetin; 3-(Methylthio)propanoate; Dimethyl sulfone; Dimethyl sulfoxide; Methanesulfonic acid; Alkanesulfonate; S-Sulfanylglutathione; Polysulfide; 3-(Methylthio)propanoyl-CoA; 3-(Methylthio)acryloyl-CoA; Protein-trisulfide

Modules complete in this genome:
- Cysteine biosynthesis, serine => cysteine (M00021)
- Assimilatory sulfate reduction, sulfate => H2S (M00176)

Related pathways:
- Glycine, serine and threonine metabolism; Cysteine and methionine metabolism; Methane metabolism; Other carbon fixation pathways
